Fatty Acid Metabolism in Erwinia tracheiphila PSU 1
Subsystem of EMBL GEMs Erwinia tracheiphila PSU 1, a genome-scale metabolic model of Erwinia tracheiphila PSU 1. It holds 3 reactions.
The model file names no subsystems; reactions are grouped by the subsystem or pathway that their identifiers have in BiGG, VMH, KEGG or MetaCyc, so a group may be only a fragment of its pathway.

1. FAO10
   ATP + 9 CoA + 7 FAD + 8 H2O + 8 NAD+ + Octadecenoate (n-C18:1) → 9 Acetyl-CoA + AMP + 7 FADH2 + 8 H+ + 8 NADH + Diphosphate  (cytosol)

2. Fatty acid oxidation (n-C16:0)
   ATP + 8 CoA + 7 FAD + 7 H2O + Hexadecanoate (n-C16:0) + 7 NAD+ → 8 Acetyl-CoA + AMP + 7 FADH2 + 7 H+ + 7 NADH + Diphosphate  (cytosol)

3. Fatty acid oxidation (octadecanoate)
   ATP + 9 CoA + 8 FAD + 8 H2O + 8 NAD+ + Octadecanoate (n-C18:0) → 9 Acetyl-CoA + AMP + 8 FADH2 + 8 H+ + 8 NADH + Diphosphate  (cytosol)